MapMan bin: External stimuli response > pathogen > effector-triggered immunity (ETI) network
Species: Capsicum annuum
Database: MapMan bin assignment (PLAZA 5.0)
Identifier: 26.9.2
Parent bin: External stimuli response > pathogen
Child terms with annotated genes: External stimuli response > pathogen > effector-triggered immunity (ETI) network > TNL-mediated effector-triggered immunity (44); External stimuli response > pathogen > effector-triggered immunity (ETI) network > RIN4-RPM1 immune signalling (8); External stimuli response > pathogen > effector-triggered immunity (ETI) network > regulatory protein (NDR1) (1); External stimuli response > pathogen > effector-triggered immunity (ETI) network > EDS1-PAD4/SAG101 signalling heterodimers (3); External stimuli response > pathogen > effector-triggered immunity (ETI) network > co-regulatory protein (RAR1) (1); External stimuli response > pathogen > effector-triggered immunity (ETI) network > immunity suppressor protein (SOBER/TIPSY) (1)

External stimuli response > pathogen > effector-triggered immunity (ETI) network > TNL-mediated effector-triggered immunity (44):
- CAN.G1155.17
- CAN.G1788.1
- CAN.G894.5
- CAN.G4111.1
- CAN.G640.17
- CAN.G646.4
- CAN.G107.21
- CAN.G566.9
- CAN.G3756.1
- CAN.G1565.22
- CAN.G809.22
- CAN.G1155.19
- CAN.G27.60
- CAN.G1155.20
- CAN.G222.46
- CAN.G1379.6
- CAN.G551.52
- CAN.G640.16
- CAN.G1565.23
- CAN.G308.58
- CAN.G222.45
- CAN.G836.52
- CAN.G1565.21
- CAN.G222.52
- CAN.G566.20
- CAN.G321.20
- CAN.G371.66
- CAN.G551.11
- CAN.G459.23
- CAN.G222.42
- CAN.G836.51
- CAN.G308.53
- CAN.G222.48
- CAN.G809.27
- CAN.G27.61
- CAN.G1372.2
- CAN.G1155.18
- CAN.G27.62
- CAN.G566.10
- CAN.G107.34
- CAN.G551.73
- CAN.G222.44
- CAN.G1379.4
- CAN.G855.67

External stimuli response > pathogen > effector-triggered immunity (ETI) network > RIN4-RPM1 immune signalling (8):
- CAN.G137.33
- CAN.G1455.1
- CAN.G32.10
- CAN.G5.47
- CAN.G541.40
- CAN.G767.9
- CAN.G825.6
- CAN.G874.2

External stimuli response > pathogen > effector-triggered immunity (ETI) network > regulatory protein (NDR1) (1):
- CAN.G140.7

External stimuli response > pathogen > effector-triggered immunity (ETI) network > EDS1-PAD4/SAG101 signalling heterodimers (3):
CAN.G628.65, CAN.G39.5, CAN.G1649.3

External stimuli response > pathogen > effector-triggered immunity (ETI) network > co-regulatory protein (RAR1) (1):
CAN.G1187.5

External stimuli response > pathogen > effector-triggered immunity (ETI) network > immunity suppressor protein (SOBER/TIPSY) (1):
CAN.G1186.18
